# RNA biosynthesis > RNA polymerase II-dependent transcription > transcription initiation

Organism: Brassica napus
Source: MapMan bin assignment (PLAZA 5.0)

RNA biosynthesis > RNA polymerase II-dependent transcription > transcription initiation > TFIIa basal transcription factor heterodimer (15):
A01p15810, A03p55290, A08p21460, A08p35650, A09p66400, A10p06010, A10p16300, C01p19760, C02p12820, C05p05490, C06p07570, C07p53590, C08p03080, C08p50560, C09p51340

RNA biosynthesis > RNA polymerase II-dependent transcription > transcription initiation > basal transcription factor (TFIIb) (5):
- A03p23330
- A03p36480
- A05p02370
- C03p27860
- C04p02810

RNA biosynthesis > RNA polymerase II-dependent transcription > transcription initiation > TFIIe basal transcription factor heterodimer (18):
A02p26370, A07p07940, A06p29470, C02p41910, C02p00810, A02p13280, A10p01840, A05p13320, C02p44430, A01p11180, C05p01820, A01p11190, C02p50430, C04p62470, C01p13220, C05p29530, C01p13230, C07p10080

RNA biosynthesis > RNA polymerase II-dependent transcription > transcription initiation > TFIIf basal transcription factor heterodimer (16):
- A02p19980
- A03p29830
- A03p48780
- A03p48800
- A06p15900
- A07p28790
- A09p26740
- A09p45330
- C02p32680
- C03p36090
- C05p18210
- C06p32560
- C07p46870
- C07p46890
- C08p27520
- C09p33830

RNA biosynthesis > RNA polymerase II-dependent transcription > transcription initiation > TFIIh basal transcription factor complex (37):
A01p20290, A02p15760, A02p38680, A03p60360, A04p14500, A06p14370, A06p37400, A07p20760, A07p33580, A07p39550, A08p19060, A08p30430, A08p30590, A08p32850, A08p36590, A08p37430, A09p05360, A09p60120, C01p25440, C02p26210, C02p58190, C03p88490, C04p48400, C05p16610, C06p19750,
C06p40130, C06p47790, C07p40950, C07p58230, C08p00480, C08p01730, C08p15410, C08p18320, C08p18540, C08p43560, C09p05840, C09p35140

RNA biosynthesis > RNA polymerase II-dependent transcription > transcription initiation > TATA box-binding protein (TBP) regulation (16):
- A02p05570
- A03p37630
- A05p37000
- A09p07060
- A09p47280
- A10p28480
- A10p28850
- BNapus_Darmor_BZH_scaffold_149p00010
- BNapus_Darmor_BZH_scaffold_38p02380
- C01p52760
- C02p03450
- C03p45620
- C08p29510
- C09p07910
- C09p68750
- C09p69190

RNA biosynthesis > RNA polymerase II-dependent transcription > transcription initiation > SNAP snRNA transcription factor complex (11):
A07p21500, C06p21110, C05p48090, C03p75380, C04p05170, C01p13650, A08p25430, A01p11570, A04p15700, A05p31690, C08p28500

Identifier: 15.3.3
Parent bin: RNA biosynthesis > RNA polymerase II-dependent transcription
Child terms with annotated genes: RNA biosynthesis > RNA polymerase II-dependent transcription > transcription initiation > TFIIa basal transcription factor heterodimer (15); RNA biosynthesis > RNA polymerase II-dependent transcription > transcription initiation > basal transcription factor (TFIIb) (5); RNA biosynthesis > RNA polymerase II-dependent transcription > transcription initiation > TFIIe basal transcription factor heterodimer (18); RNA biosynthesis > RNA polymerase II-dependent transcription > transcription initiation > TFIIf basal transcription factor heterodimer (16); RNA biosynthesis > RNA polymerase II-dependent transcription > transcription initiation > TFIIh basal transcription factor complex (37); RNA biosynthesis > RNA polymerase II-dependent transcription > transcription initiation > TATA box-binding protein (TBP) regulation (16); RNA biosynthesis > RNA polymerase II-dependent transcription > transcription initiation > SNAP snRNA transcription factor complex (11)
